Biotin metabolism in Epidermidibacterium keratini
Subsystem of 1891644.4 (emmamglass/ProbioticsAndWomensHealth), a genome-scale metabolic model of Epidermidibacterium keratini. It holds 7 reactions and 10 genes.
The model file names no subsystems; reactions are grouped by the subsystem or pathway that their identifiers have in BiGG, VMH, KEGG or MetaCyc, so a group may be only a fragment of its pathway.
Gene identifiers with a prefix, such as tcl:Tchl_2754, appear to be sequence matches in KEGG and can belong to other species.

1. Pimelyl-[Acyl-Carrier Protein] Methyl Ester Hydrolase, EC 3.1.1.85
   O-[S-(6-methoxycarbonylhexanoyl)pantetheine-4'-phosphoryl]-L-serine(1-) residue + H2O <-> 7-Hydroxy-7-oxoheptanoyl-[acyl-carrier protein] + Methanol  (cytosol)
   Genes: tcl:Tchl_2754 or gsu:GSU2628

2. 6-Carboxyhexanoyl-Coa:L-Alanine C-Carboxyhexanoyltransferase (Decarboxylating), EC 2.3.1.47
   Pimeloyl-CoA + L-Alanine + H+ <-> 8-Amino-7-oxononanoate + CoA + CO2  (cytosol)
   Genes: eke:EK0264_13785

3. 7,8-diaminonanoate transaminase, EC 2.6.1.62
   8-Amino-7-oxononanoate + S-Adenosyl-L-methionine <-> 7-8-Diaminononanoate + S-Adenosyl-4-methylthio-2-oxobutanoate  (cytosol)
   Genes: eke:EK0264_13790

4. 7,8-Diaminononanoate:carbon-dioxide cyclo-ligase, EC 6.3.3.3
   ATP + CO2 + 7-8-Diaminononanoate -> Dethiobiotin + ADP + Phosphate + 3 H+  (cytosol)
   Genes: sgl:SG1466 or eke:EK0264_13780 or gor:KTR9_2966

5. S-Adenosyl-L-Methionine:Malonyl-Coa O-Methyltransferase, EC 2.1.1.197
   S-Adenosyl-L-methionine + Malonyl-CoA <-> Malonyl-CoA methyl ester + S-Adenosyl-homocysteine  (cytosol)
   Genes: aace:A0U92_13190 or lrz:BJI69_03875

6. Biotin:CoA ligase (AMP-forming), EC 6.2.1.11, 6.3.4.10, 6.3.4.11
   BIOT + ATP -> Biotinyl-5-AMP + PPi  (cytosol)
   Genes: eke:EK0264_15280

7. Biotinyl-5'-AMP:apo-[carboxylase] ligase (AMP-forming), EC 6.3.4.10, 6.3.4.11, 6.3.4.15
   Apo-[carboxylase] + Biotinyl-5-AMP <-> AMP + 2 H+ + Holo-[carboxylase]  (cytosol)
   Genes: eke:EK0264_15280

Genes: tcl:Tchl_2754, gsu:GSU2628, eke:EK0264_13790, eke:EK0264_13785, sgl:SG1466, eke:EK0264_13780, gor:KTR9_2966, aace:A0U92_13190, lrz:BJI69_03875, eke:EK0264_15280